# Lysine biosynthesis - Sodalis praecaptivus
KEGG pathway sod00300
Organism: Sodalis praecaptivus (Prokaryotes > Bacteria > Enterobacteria > Sodalis)
Projected from a reference pathway through KEGG orthologs, so not all of it need apply to this organism.
Class: Metabolism > Amino acid metabolism

Lysine biosynthesis, succinyl-DAP pathway, aspartate => lysine (module M00016, complete in this genome)
(1) L-Aspartate => 4-Phospho-L-aspartate. ATP + L-Aspartate <=> ADP + 4-Phospho-L-aspartate (R00480, EC 2.7.2.4). Catalysed by aspartate kinase: lysC (Sant_3884); bifunctional aspartokinase / homoserine dehydrogenase 1: thrA (Sant_3410); bifunctional aspartokinase / homoserine dehydrogenase 2: metL (Sant_3961).
(2) 4-Phospho-L-aspartate => L-Aspartate 4-semialdehyde. L-Aspartate 4-semialdehyde + Orthophosphate + NADP+ <=> 4-Phospho-L-aspartate + NADPH + H+ (R02291, EC 1.2.1.11). Catalysed by aspartate-semialdehyde dehydrogenase: asd (Sant_0349).
(3) L-Aspartate 4-semialdehyde => (2S,4S)-4-Hydroxy-2,3,4,5-tetrahydrodipicolinate. L-Aspartate 4-semialdehyde + Pyruvate <=> (2S,4S)-4-Hydroxy-2,3,4,5-tetrahydrodipicolinate + H2O (R10147, EC 4.3.3.7). Catalysed by 4-hydroxy-tetrahydrodipicolinate synthase: Sant_2370, Sant_0311, Sant_0834, dapA (Sant_1210).
(4) (2S,4S)-4-Hydroxy-2,3,4,5-tetrahydrodipicolinate => 2,3,4,5-Tetrahydrodipicolinate. 2,3,4,5-Tetrahydrodipicolinate + NAD+ + H2O <=> (2S,4S)-4-Hydroxy-2,3,4,5-tetrahydrodipicolinate + NADH + H+ (R04198, EC 1.17.1.8). Catalysed by 4-hydroxy-tetrahydrodipicolinate reductase: dapB (Sant_3391). Alternatively: 2,3,4,5-Tetrahydrodipicolinate + NADP+ + H2O <=> (2S,4S)-4-Hydroxy-2,3,4,5-tetrahydrodipicolinate + NADPH + H+ (R04199, EC 1.17.1.8). Catalysed by 4-hydroxy-tetrahydrodipicolinate reductase: dapB.
(5) 2,3,4,5-Tetrahydrodipicolinate => N-Succinyl-2-L-amino-6-oxoheptanedioate. Succinyl-CoA + 2,3,4,5-Tetrahydrodipicolinate + H2O <=> CoA + N-Succinyl-2-L-amino-6-oxoheptanedioate (R04365, EC 2.3.1.117). Catalysed by 2,3,4,5-tetrahydropyridine-2,6-dicarboxylate N-succinyltransferase: dapD (Sant_0893).
(6) N-Succinyl-2-L-amino-6-oxoheptanedioate <=> N-Succinyl-LL-2,6-diaminoheptanedioate. N-Succinyl-LL-2,6-diaminoheptanedioate + 2-Oxoglutarate <=> N-Succinyl-2-L-amino-6-oxoheptanedioate + L-Glutamate (R04475, EC 2.6.1.17). Catalysed by acetylornithine/N-succinyldiaminopimelate aminotransferase: argD (Sant_0398).
(7) N-Succinyl-LL-2,6-diaminoheptanedioate => LL-2,6-Diaminoheptanedioate. N-Succinyl-LL-2,6-diaminoheptanedioate + H2O <=> Succinate + LL-2,6-Diaminoheptanedioate (R02734, EC 3.5.1.18). Catalysed by succinyl-diaminopimelate desuccinylase: dapE (Sant_1218), Sant_P0249, Sant_3088.
(8) LL-2,6-Diaminoheptanedioate <=> meso-2,6-Diaminoheptanedioate (R02735, EC 5.1.1.7). Catalysed by diaminopimelate epimerase: dapF (Sant_0330).
(9) meso-2,6-Diaminoheptanedioate => L-Lysine. meso-2,6-Diaminoheptanedioate <=> L-Lysine + CO2 (R00451, EC 4.1.1.20). Catalysed by diaminopimelate decarboxylase: lysA (Sant_0839).

Further reactions
- meso-2,6-Diaminoheptanedioate => UDP-N-acetylmuramoyl-L-alanyl-gamma-D-glutamyl-meso-2,6-diaminopimelate. ATP + UDP-N-acetylmuramoyl-L-alanyl-D-glutamate + meso-2,6-Diaminoheptanedioate <=> ADP + Orthophosphate + UDP-N-acetylmuramoyl-L-alanyl-gamma-D-glutamyl-meso-2,6-diaminopimelate (R02788, EC 6.3.2.13). Catalysed by UDP-N-acetylmuramoyl-L-alanyl-D-glutamate--2,6-diaminopimelate ligase: murE (Sant_3357).
- UDP-N-acetylmuramoyl-L-alanyl-gamma-D-glutamyl-meso-2,6-diaminopimelate => UDP-N-acetylmuramoyl-L-alanyl-D-glutamyl-6-carboxy-L-lysyl-D-alanyl-D-alanine. ATP + UDP-N-acetylmuramoyl-L-alanyl-gamma-D-glutamyl-meso-2,6-diaminopimelate + D-Alanyl-D-alanine <=> ADP + Orthophosphate + UDP-N-acetylmuramoyl-L-alanyl-D-glutamyl-6-carboxy-L-lysyl-D-alanyl-D-alanine (R04617, EC 6.3.2.10). Catalysed by UDP-N-acetylmuramoyl-tripeptide--D-alanyl-D-alanine ligase: murF (Sant_3356).
- L-Homoserine <=> L-Aspartate 4-semialdehyde. L-Homoserine + NAD+ <=> L-Aspartate 4-semialdehyde + NADH + H+ (R01773, EC 1.1.1.3). Catalysed by bifunctional aspartokinase / homoserine dehydrogenase 1: thrA; bifunctional aspartokinase / homoserine dehydrogenase 2: metL.
- L-Homoserine <=> L-Aspartate 4-semialdehyde. L-Homoserine + NADP+ <=> L-Aspartate 4-semialdehyde + NADPH + H+ (R01775, EC 1.1.1.3). Catalysed by bifunctional aspartokinase / homoserine dehydrogenase 1: thrA; bifunctional aspartokinase / homoserine dehydrogenase 2: metL.

Modules complete in this genome
- Lysine biosynthesis, succinyl-DAP pathway, aspartate => lysine (M00016)
